3',5'-cyclic AMP degradation in Motacilla alba

Class: Purine metabolism. Proteins placed by automatic annotation (unreviewed entries).

Sub-pathway: AMP from 3',5'-cyclic AMP
Step 1 of 1: 3',5'-cyclic-AMP phosphodiesterase (EC 3.1.4.53). Genes: Pde4b_0 (MOTALB_R09666, A0A7K5BSI8)
  3',5'-cyclic AMP + H2O = AMP + H(+) [RHEA:25277]

Not placed at a step:
Other members. Genes: Pde8a (MOTALB_R02999, A0A7K5C4U1)
